A KEGG organism pathway
Organism: Novosphingobium sp. PP1Y (Prokaryotes > Bacteria > Alphaproteobacteria > Novosphingobium)
Derived from the reference map by orthology, which does not show that the pathway is active here.

## Reaction sequence 1 (genes listed for only part of it)
(1) D-Glucose 1-phosphate => UDP-glucose. UTP + D-Glucose 1-phosphate <=> Diphosphate + UDP-glucose (R00289, EC 2.7.7.9). Catalysed by UTP--glucose-1-phosphate uridylyltransferase: PP1Y_AT752.
(2) UDP-glucose => Amylose. Reaction R00292. No gene is listed for this step.
(3) From the substrate of step 1: D-Glucose 1-phosphate => ADP-glucose. ATP + D-Glucose 1-phosphate <=> Diphosphate + ADP-glucose (R00948, EC 2.7.7.27). Catalysed by glucose-1-phosphate adenylyltransferase: PP1Y_AT9823.
(4) ADP-glucose => Amylose. ADP-glucose + Amylose <=> ADP + Amylose (R02421, EC 2.4.1.21). Catalysed by starch synthase: PP1Y_AT9835.
(5) Amylose <=> Starch (R02110, EC 2.4.1.18). Catalysed by 1,4-alpha-glucan branching enzyme: PP1Y_AT9804.

## Reaction sequence 2
(1) Starch => D-Glucose 1-phosphate. Starch + Orthophosphate <=> Amylose + D-Glucose 1-phosphate (R02111, EC 2.4.1.1). Catalysed by glycogen phosphorylase: PP1Y_AT9787; glycogen debranching enzyme: PP1Y_AT9845.
(2) D-Glucose 1-phosphate <=> D-Glucose 6-phosphate (R08639, EC 5.4.2.2). Catalysed by phosphoglucomutase: PP1Y_AT23706, PP1Y_AT30169.

## Further reactions
  D-Glucose => D-Glucose 6-phosphate. ATP + D-Glucose <=> ADP + D-Glucose 6-phosphate (R00299, EC 2.7.1.2). Catalysed by glucokinase: PP1Y_AT6927.
  D-Glucose + ADP-glucose => alpha,alpha-Trehalose. ADP-glucose + D-Glucose <=> alpha,alpha-Trehalose + ADP (R08946, EC 2.4.1.245). Catalysed by trehalose synthase: PP1Y_AT23076.
  alpha,alpha-Trehalose => D-Glucose. alpha,alpha-Trehalose + H2O <=> 2 D-Glucose (R00010, EC 3.2.1.28). Catalysed by alpha,alpha-trehalase: PP1Y_Mpl6926.
  D-Glucose + UDP-glucose => alpha,alpha-Trehalose. UDP-glucose + D-Glucose <=> alpha,alpha-Trehalose + UDP (R11306, EC 2.4.1.245). Catalysed by trehalose synthase: PP1Y_AT23076.
  D-Glucose 6-phosphate <=> D-Fructose 6-phosphate (R00771, EC 5.3.1.9). Catalysed by glucose-6-phosphate isomerase: PP1Y_AT29797.
  UDP-glucose + D-Glucose 6-phosphate => alpha,alpha'-Trehalose 6-phosphate. UDP-glucose + alpha-D-Glucose 6-phosphate <=> UDP + alpha,alpha'-Trehalose 6-phosphate (R02737, EC 2.4.1.15). Catalysed by trehalose 6-phosphate synthase: PP1Y_AT8147.
  alpha,alpha'-Trehalose 6-phosphate => alpha,alpha-Trehalose. alpha,alpha'-Trehalose 6-phosphate + H2O <=> alpha,alpha-Trehalose + Orthophosphate (R02778, EC 3.1.3.12). Catalysed by trehalose 6-phosphate phosphatase: PP1Y_AT8170.
  Cellobiose => D-Glucose. Cellobiose + H2O <=> 2 D-Glucose (R00306, EC 3.2.1.21). Catalysed by beta-glucosidase: PP1Y_AT36285, PP1Y_Mpl1487, PP1Y_Mpl7609, PP1Y_Mpl8095, PP1Y_Mpl8391, PP1Y_Mpl884; beta-glucosidase: PP1Y_Mpl10315, PP1Y_Mpl1421, PP1Y_Mpl4647.
  Cellulose => Cellodextrin. Cellulose + H2O <=> Cellulose + Cellodextrin (R11307, EC 3.2.1.4). Catalysed by endoglucanase: PP1Y_AT36325, PP1Y_Mpl2100.
  Cellodextrin => Cellobiose + D-Glucose. Cellodextrin + (n-2) H2O <=> (n-2) D-Glucose + Cellobiose (R02887, EC 3.2.1.21). Catalysed by beta-glucosidase: PP1Y_AT36285, PP1Y_Mpl1487, PP1Y_Mpl7609, PP1Y_Mpl8095, PP1Y_Mpl8391, PP1Y_Mpl884; beta-glucosidase: PP1Y_Mpl10315, PP1Y_Mpl1421, PP1Y_Mpl4647.
  Cellodextrin <=> Cellobiose (R11308, EC 3.2.1.4). Catalysed by endoglucanase: PP1Y_AT36325, PP1Y_Mpl2100.
  Maltose => D-Glucose. Maltose + H2O <=> 2 D-Glucose (R00028, EC 3.2.1.20). Catalysed by alpha-glucosidase: PP1Y_AT20803, PP1Y_AT20820, PP1Y_AT9767.
  Sucrose => D-Glucose + D-Fructose. Sucrose + H2O <=> D-Fructose + D-Glucose (R00801, EC 3.2.1.20). Catalysed by alpha-glucosidase: PP1Y_AT20803, PP1Y_AT20820, PP1Y_AT9767.
  D-Fructose => D-Fructose 6-phosphate. ATP + D-Fructose <=> ADP + D-Fructose 6-phosphate (R00760, EC 2.7.1.4). Catalysed by fructokinase: PP1Y_AT36449.
  Sucrose => Levan + D-Glucose. D-Glucose + Levan <=> Sucrose + Levan (R05140, EC 2.4.1.10). Catalysed by levansucrase: PP1Y_AT36439.
  UDP-glucose => Cellulose. UDP-glucose + Cellulose <=> UDP + Cellulose (R02889, EC 2.4.1.12). Catalysed by cellulose synthase (UDP-forming): PP1Y_Lpl1114.
  beta-D-Glucoside => D-Glucose. beta-D-Glucoside + H2O <=> D-Glucose + ROH (R03527, EC 3.2.1.21). Catalysed by beta-glucosidase: PP1Y_AT36285, PP1Y_Mpl1487, PP1Y_Mpl7609, PP1Y_Mpl8095, PP1Y_Mpl8391, PP1Y_Mpl884; beta-glucosidase: PP1Y_Mpl10315, PP1Y_Mpl1421, PP1Y_Mpl4647.

Name of this pathway: Starch and sucrose metabolism - Novosphingobium sp. PP1Y
KEGG pathway npp00500
Class: Metabolism > Carbohydrate metabolism

## Modules complete in this genome
  Glycogen biosynthesis, glucose-1P => glycogen/starch (M00854)
